AGORA2 Actinomyces johnsonii F0542: Beta-alanine metabolism
Organism: Actinomyces johnsonii F0542
4 reactions and 2 genes.

1. Aminobutyraldehyde Dehydrogenase, EC 1.2.1.-, 1.2.1.19, 1.2.1.3
   4-Aminobutanal + H2O + NAD+ -> 4-Aminobutanoate + 2 H+ + NADH  (cytosol)
   Genes: HMPREF1979_RS01425

2. 4-Aminobutyraldehyde:nad[c]+ oxidoreductase, EC 1.2.1.3
   4-Aminobutanal + H2O + NADP+ <-> 4-Aminobutanoate + 2 H+ + NADPH  (cytosol)
   Genes: HMPREF1979_RS01425

3. Aspartate 1-Decarboxylase, EC 4.1.1.11, 4.1.1.15
   L-aspartate + H+ -> beta-alanine + CO2  (cytosol)
   Genes: HMPREF1979_RS10950

4. Beta-Aminopropion Aldehyde:NAD+ Oxidoreductase
   beta-Aminopropion aldehyde + H2O + NAD+ -> beta-alanine + 2 H+ + NADH  (cytosol)
   Genes: HMPREF1979_RS01425